# BCL2L15
Organism: Homo sapiens
Evidence: text mining, prediction, high-throughput screens or automatic expansion of pathway diagrams; not curated as such by hand
Identifier: Q5TBC7
Protein name: Bcl-2-like protein 15

Text-mined or predicted regulation:
Transcription factors without a cited paper, each regulates transcription of BCL2L15: CTCF, TFAP2C [PAZAR, DoRothEA confidence D]